Organism: Chlamydomonas reinhardtii
Source: MapMan bin assignment (MapMan 3, JGI v5.5)

Genes assigned to this bin (1):
- Cre-1.g2716973

MapMan bin: protein > synthesis > ribosomal protein > prokaryotic > chloroplast > 30S subunit > S7
Identifier: 29.2.1.1.1.1.7
Parent bin: protein > synthesis > ribosomal protein > prokaryotic > chloroplast > 30S subunit
